AMP biosynthesis via salvage pathway in Hansschlegelia quercus

Class: Purine metabolism. Proteins placed by automatic annotation (unreviewed entries).

Sub-pathway: AMP from ADP
Step 1 of 1: adenylate kinase (EC 2.7.4.3). Genes: adk (EYR15_04330, A0A4Q9GJ17)
  AMP + ATP = 2 ADP [RHEA:12973]
